GMP biosynthesis via salvage pathway in Apilactobacillus ozensis DSM 23829 = JCM 17196

Class: Purine metabolism. Proteins placed by automatic annotation (unreviewed entries).

Sub-pathway: GMP from guanine
Step 1 of 1: hypoxanthine phosphoribosyltransferase (EC 2.4.2.8). Genes: FD06_GL001197 (A0A0R2B1Q2)
  IMP + diphosphate = hypoxanthine + 5-phospho-alpha-D-ribose 1-diphosphate [RHEA:17973]
  GMP + diphosphate = guanine + 5-phospho-alpha-D-ribose 1-diphosphate [RHEA:25424]
